Carbohydrate-active enzymes of one genome, by CAZy family (locus or protein name [GenBank protein]).
Glycoside Hydrolases (GH) in 17 proteins; GlycosylTransferases (GT) in 24 proteins; Carbohydrate-Binding Modules (CBM) in 5 proteins

GH1 (1): L1970_06700 [UJP15117.1]
GH2 (1): L1970_01765 [UJP16007.1]
GH13 (1): L1970_09325 [UJP15574.1]
GH25 (2): L1970_04450 [UJP16508.1]; L1970_04095 [UJP16441.1]
GH32 (1): L1970_08265 [UJP15402.1]
GH36 (1): L1970_05155 [UJP14833.1]
GH51 (1): L1970_06085 (fragment) [UJP15007.1]
GH65 (1): L1970_03355 [UJP16305.1]
GH68 (1): L1970_03735 [UJP16378.1]
GH70 (1): L1970_00690 [UJP15806.1]
GH73 (5): L1970_04010 [UJP16425.1]; L1970_00045 [UJP15680.1]; L1970_07945 [UJP15343.1]; L1970_04730 [UJP16561.1]; L1970_08515 [UJP15447.1]
GH73+CBM50+CBM50+CBM50+CBM50+CBM50 (1): L1970_05000 [UJP14803.1]
GT2 (6): L1970_09565 [UJP15615.1]; L1970_08480 [UJP16644.1]; L1970_08440 [UJP15433.1]; L1970_08505 [UJP15445.1]; L1970_08495 [UJP15443.1]; L1970_09575 (fragment) [UJP15617.1]
GT4 (6): L1970_06835 (GtfA) [UJP15140.1]; L1970_08145 [UJP15380.1]; L1970_08020 [UJP15358.1]; L1970_09985 (fragment) [UJP15668.1]; L1970_08015 [UJP15357.1]; L1970_08140 (Asp1) [UJP15379.1]
GT8 (1): L1970_06840 (GtfB) [UJP15141.1]
GT28 (1): L1970_02325 (MurG) [UJP16114.1]
GT32 (1): L1970_09570 [UJP15616.1]
GT51 (2): L1970_05860 [UJP14965.1]; L1970_00120 [UJP15694.1]
GT101 (1): L1970_08445 [UJP15434.1]
GT111 (1): L1970_04760 [UJP16567.1]
GT113 (2): L1970_06800 [UJP15134.1]; L1970_08485 [UJP15441.1]
GT119 (2): L1970_02470 [UJP16142.1]; L1970_06535 [UJP15087.1]
GT125 (1): L1970_04755 [UJP16566.1]
CBM50 (4): L1970_08890 [UJP15498.1]; L1970_03615 [UJP16354.1]; L1970_02160 [UJP16081.1]; L1970_01905 [UJP16031.1]

This is Limosilactobacillus fermentum AGA52.